One subsystem of EMBL GEMs Desulfovibrio fairfieldensis CCUG 45958, a genome-scale metabolic model of Desulfovibrio fairfieldensis CCUG 45958: 62 reactions and 64 genes.
The model file names no subsystems; reactions are grouped by the subsystem or pathway that their identifiers have in BiGG, VMH, KEGG or MetaCyc, so a group may be only a fragment of its pathway.

1. 2 Phosphoglycolate transport inout via proton symport
   H+ [extracellular space] + 2-Phosphoglycolate [extracellular space] <=> 2-Phosphoglycolate [cytosol] + H+ [cytosol]

2. 3  AMP transport inout via proton symport
   3'-AMP [extracellular space] + H+ [extracellular space] <=> H+ [cytosol] + 3'-AMP [cytosol]

3. 3  CMP transport in via proton symport
   3'-cmp [extracellular space] + H+ [extracellular space] <=> H+ [cytosol] + 3'-cmp [cytosol]

4. Guanosine 3  phsophate transport inout via proton symport
   3'-GMP [extracellular space] + H+ [extracellular space] <=> H+ [cytosol] + 3'-GMP [cytosol]

5. 3  UMP transport in via proton symport
   3'-UMP [extracellular space] + H+ [extracellular space] <=> H+ [cytosol] + 3'-UMP [cytosol]

6. 5 Methylthio D ribose transport inout via proton symport
   5-Methylthio-D-ribose [extracellular space] + H+ [extracellular space] <=> 5-Methylthio-D-ribose [cytosol] + H+ [cytosol]

7. 6 Phospho D gluconate transport inout via proton symport
   H+ [extracellular space] + 6-Phospho-D-gluconate [extracellular space] <=> 6-Phospho-D-gluconate [cytosol] + H+ [cytosol]

8. L arabinitol transport via passive diffusion
   L Arabinitol [extracellular space] <=> L Arabinitol [cytosol]

9. 4 aminobenzoate extracellular to cytosol
   4-Aminobenzoate [extracellular space] <=> 4-Aminobenzoate [cytosol]

10. Agmatine/putrescine antiporter (periplasm)
   Putrescine [cytosol] + Agmatine [periplasm] <=> Agmatine [cytosol] + Putrescine [periplasm]
   Genes: WP_062254805.1

11. L-alanine transport via ABC system
   ATP [cytosol] + H2O [cytosol] + L-Alanine [extracellular space] => ADP [cytosol] + L-Alanine [cytosol] + H+ [cytosol] + Phosphate [cytosol]
   Genes: (WP_008684931.1 and WP_008684938.1 and WP_035060915.1 and WP_062252288.1 and WP_062252290.1) or (WP_008685034.1 and WP_008685241.1 and WP_009302267.1 and WP_062252605.1 and WP_062252608.1)

12. L aspartate reversible transport via proton symport
   L-Aspartate [extracellular space] + H+ [extracellular space] <=> L-Aspartate [cytosol] + H+ [cytosol]
   Genes: WP_008683415.1

13. Cadmium transport out via ABC system, EC 3.6.3.46
   ATP [cytosol] + Cadmium [cytosol] + H2O [cytosol] => ADP [cytosol] + H+ [cytosol] + Phosphate [cytosol] + Cadmium [extracellular space]
   Genes: WP_062251640.1

14. Choline transport via ABC system
   ATP [cytosol] + H2O [cytosol] + Choline [extracellular space] => ADP [cytosol] + Choline [cytosol] + H+ [cytosol] + Phosphate [cytosol]
   Genes: WP_062254271.1 and WP_083522122.1

15. Citrate transport in via Ni complex
   Citrate [extracellular space] + H+ [extracellular space] + Nickel [extracellular space] => Citrate [cytosol] + H+ [cytosol] + Nickel [cytosol]

16. Copper export via ATPase, EC 3.6.3.4
   ATP [cytosol] + Cu2+ [cytosol] + H2O [cytosol] => ADP [cytosol] + H+ [cytosol] + Phosphate [cytosol] + Cu2+ [extracellular space]
   Genes: WP_009302810.1 or WP_062253428.1

17. Cys Gly transport in via symport
   Cys-Gly [extracellular space] + H+ [extracellular space] => Cys-Gly [cytosol] + H+ [cytosol]

18. D-alanine transport via proton symport
   D-Alanine [extracellular space] + H+ [extracellular space] <=> D-Alanine [cytosol] + H+ [cytosol]
   Genes: WP_062251493.1 or WP_062254223.1

19. Dodecanoate transport via proton symport
   Dodecanoate (n-C12:0) [periplasm] + H+ [periplasm] => Dodecanoate (n-C12:0) [cytosol] + H+ [cytosol]

20. D-serine transport via proton symport
   H+ [extracellular space] + D-Serine [extracellular space] <=> H+ [cytosol] + D-Serine [cytosol]
   Genes: WP_062254223.1

21. Iron (II) transport via ABC system
   ATP [cytosol] + H2O [cytosol] + Fe2+ [extracellular space] => ADP [cytosol] + Fe2+ [cytosol] + H+ [cytosol] + Phosphate [cytosol]
   Genes: (WP_062251757.1 and WP_062251925.1) or (WP_062251907.1 and WP_062253089.1)

22. Iron (III) transport via ABC system, EC 3.6.3.30
   ATP [cytosol] + H2O [cytosol] + Fe3+ [extracellular space] => ADP [cytosol] + Fe3+ [cytosol] + H+ [cytosol] + Phosphate [cytosol]
   Genes: (WP_062251757.1 and WP_062251925.1) or (WP_062252364.1 and WP_062252373.1 and WP_062254942.1) or (WP_062252364.1 and WP_062252373.1 and WP_083522133.1) or (WP_062252373.1 and WP_062254794.1 and WP_062254942.1) or (WP_062252373.1 and WP_062254794.1 and WP_083522133.1)

23. Fumarate reversible transport via symport
   Fumarate [extracellular space] + H+ [extracellular space] <=> Fumarate [cytosol] + H+ [cytosol]

24. L-glutamine transport via ABC system, EC 3.6.3.21
   ATP [cytosol] + H2O [cytosol] + L-Glutamine [extracellular space] => ADP [cytosol] + L-Glutamine [cytosol] + H+ [cytosol] + Phosphate [cytosol]
   Genes: WP_008681757.1 and WP_008681758.1 and WP_009301964.1

25. L-glutamate transport via ABC system, EC 3.6.3.21
   ATP [cytosol] + H2O [cytosol] + L-Glutamate [extracellular space] => ADP [cytosol] + L-Glutamate [cytosol] + H+ [cytosol] + Phosphate [cytosol]
   Genes: WP_008681758.1 and WP_008681761.1

26. L glutamate transport via proton symport  reversible
   L-Glutamate [extracellular space] + H+ [extracellular space] <=> L-Glutamate [cytosol] + H+ [cytosol]
   Genes: WP_008683415.1 or WP_009303635.1

27. Na+/glutamate symport
   L-Glutamate [extracellular space] + Sodium [extracellular space] => L-Glutamate [cytosol] + Sodium [cytosol]
   Genes: WP_008683415.1 or WP_009303635.1

28. Glycine betaine transport via ABC system
   ATP [cytosol] + H2O [cytosol] + Glycine betaine [extracellular space] => ADP [cytosol] + Glycine betaine [cytosol] + H+ [cytosol] + Phosphate [cytosol]
   Genes: WP_062254271.1 and WP_083522122.1

29. Glycine betaine transport via proton symport, reversible
   Glycine betaine [extracellular space] + H+ [extracellular space] <=> Glycine betaine [cytosol] + H+ [cytosol]

30. Hexadecanoate transport via proton symport
   H+ [periplasm] + Hexadecanoate (n-C16:0) [periplasm] => H+ [cytosol] + Hexadecanoate (n-C16:0) [cytosol]
   Genes: WP_062252883.1

31. L histidine reversible transport via proton symport
   H+ [extracellular space] + L-Histidine [extracellular space] <=> H+ [cytosol] + L-Histidine [cytosol]
   Genes: WP_062254805.1

32. Indoleacetaldehyde transport  extracellular
   Indole 3 acetaldehyde [cytosol] <=> Indole 3 acetaldehyde [extracellular space]

33. L-isoleucine transport via ABC system
   ATP [cytosol] + H2O [cytosol] + L-Isoleucine [extracellular space] => ADP [cytosol] + H+ [cytosol] + L-Isoleucine [cytosol] + Phosphate [cytosol]
   Genes: (WP_008684931.1 and WP_008684938.1 and WP_035060915.1 and WP_062252288.1 and WP_062252290.1) or (WP_008685034.1 and WP_008685241.1 and WP_009302267.1 and WP_062252605.1 and WP_062252608.1)

34. L isoleucine reversible transport via proton symport
   H+ [extracellular space] + L-Isoleucine [extracellular space] <=> H+ [cytosol] + L-Isoleucine [cytosol]
   Genes: WP_062251919.1

35. Potassium ABC transporter, EC 3.6.3.12
   ATP [cytosol] + H2O [cytosol] + Potassium [extracellular space] => ADP [cytosol] + H+ [cytosol] + Potassium [cytosol] + Phosphate [cytosol]
   Genes: WP_062251735.1 and WP_062251736.1 and WP_062251737.1

36. L-leucine transport via ABC system
   ATP [cytosol] + H2O [cytosol] + L-Leucine [extracellular space] => ADP [cytosol] + H+ [cytosol] + L-Leucine [cytosol] + Phosphate [cytosol]
   Genes: (WP_008684931.1 and WP_008684938.1 and WP_035060915.1 and WP_062252288.1 and WP_062252290.1) or (WP_008685034.1 and WP_008685241.1 and WP_009302267.1 and WP_062252605.1 and WP_062252608.1)

37. L leucine reversible transport via proton symport
   H+ [extracellular space] + L-Leucine [extracellular space] <=> H+ [cytosol] + L-Leucine [cytosol]
   Genes: WP_062251919.1

38. L lysine transport out via proton antiport reversible
   L-Lysine [cytosol] + H+ [extracellular space] => H+ [cytosol] + L-Lysine [extracellular space]
   Genes: WP_062251715.1

39. Namalate symporter
   L-Malate [extracellular space] + Sodium [extracellular space] => L-Malate [cytosol] + Sodium [cytosol]
   Genes: WP_083522095.1

40. L-methionine transport via ABC system
   ATP [cytosol] + H2O [cytosol] + L-Methionine [extracellular space] => ADP [cytosol] + H+ [cytosol] + L-Methionine [cytosol] + Phosphate [cytosol]
   Genes: WP_062253974.1 and WP_062253976.1 and WP_062253978.1

41. Magnesium transport in/out via permease (no H+)
   Magnesium [extracellular space] => Magnesium [cytosol]
   Genes: WP_009302243.1

42. Molybdate transport via ABC system, EC 3.6.3.29
   ATP [cytosol] + H2O [cytosol] + Molybdate [extracellular space] => ADP [cytosol] + H+ [cytosol] + Molybdate [cytosol] + Phosphate [cytosol]
   Genes: WP_008682433.1 and WP_008682435.1 and WP_008686209.1 and WP_062254466.1

43. Nitrate transport in via proton symport
   H+ [extracellular space] + Nitrate [extracellular space] => H+ [cytosol] + Nitrate [cytosol]

44. O-antigen unit (O5) translocase
   H+ [periplasm] + Undecaprenyl diphosphate galactose-rhamnose-mannose-abequose-acetyl [cytosol] => H+ [cytosol] + Undecaprenyl diphosphate galactose-rhamnose-mannose-abequose-acetyl [periplasm]

45. O-antigen unit (O5) translocase
   Undecaprenyl diphosphate galactose-rhamnose-mannose-abequose-acetyl [periplasm] => Undecaprenyl diphosphate galactose-rhamnose-mannose-abequose-acetyl [extracellular space]

46. Octadecanoate transport via proton symport
   H+ [periplasm] + Octadecanoate (n-C18:0) [periplasm] => H+ [cytosol] + Octadecanoate (n-C18:0) [cytosol]

47. PACt2r
   H+ [extracellular space] + Phenylacetic acid [extracellular space] <=> H+ [cytosol] + Phenylacetic acid [cytosol]

48. Phosphoenolpyruvate transport in via proton symport
   H+ [extracellular space] + Phosphoenolpyruvate [extracellular space] <=> H+ [cytosol] + Phosphoenolpyruvate [cytosol]

49. L phenylalanine reversible transport via proton symport
   H+ [extracellular space] + L-Phenylalanine [extracellular space] <=> H+ [cytosol] + L-Phenylalanine [cytosol]
   Genes: WP_062254805.1

50. Phosphate transport via ABC system, EC 3.6.3.27
   ATP [cytosol] + H2O [cytosol] + Phosphate [extracellular space] => ADP [cytosol] + H+ [cytosol] + 2 Phosphate [cytosol]
   Genes: WP_062251435.1 or WP_062251497.1 or (WP_008685477.1 and WP_009303759.1 and WP_062251494.1 and WP_062251497.1)

51. L-proline transport via ABC system
   ATP [cytosol] + H2O [cytosol] + L-Proline [extracellular space] => ADP [cytosol] + H+ [cytosol] + Phosphate [cytosol] + L-Proline [cytosol]
   Genes: WP_062254271.1 and WP_083522122.1

52. Ferredoxin:NAD oxidoreductase ( 2 protons traslocation)
   3 H+ [cytosol] + NAD+ [cytosol] + Ferredoxin (reduced form 4:2) [cytosol] => NADH [cytosol] + 2 H+ [extracellular space] + Ferredoxin (oxidized form 4:2) [cytosol]
   Genes: WP_008682742.1 and WP_008682744.1 and WP_062254227.1 and WP_062254229.1 and WP_062254230.1 and WP_062254232.1

53. Sulfur diffusion
   Sulfur [extracellular space] <=> Sulfur [cytosol]
   Genes: none (spontaneous)

54. Sulfate transport via ABC system, EC 3.6.3.25
   ATP [cytosol] + H2O [cytosol] + Sulfate [extracellular space] => ADP [cytosol] + H+ [cytosol] + Phosphate [cytosol] + Sulfate [cytosol]
   Genes: WP_008682433.1 and WP_008682435.1 and WP_008686209.1 and WP_062254466.1

55. Taurine transport via ABC system, EC 3.6.3.36
   ATP [cytosol] + H2O [cytosol] + Taurine [extracellular space] => ADP [cytosol] + H+ [cytosol] + Phosphate [cytosol] + Taurine [cytosol]
   Genes: WP_008685278.1 and WP_062251603.1 and WP_062251604.1

56. L tryptophan reversible transport via proton symport
   H+ [extracellular space] + L-Tryptophan [extracellular space] <=> H+ [cytosol] + L-Tryptophan [cytosol]
   Genes: WP_008684664.1 or WP_062254805.1

57. Thiosulfate transport via ABC system, EC 3.6.3.25
   ATP [cytosol] + H2O [cytosol] + Thiosulfate [extracellular space] => ADP [cytosol] + H+ [cytosol] + Phosphate [cytosol] + Thiosulfate [cytosol]
   Genes: WP_008682433.1 and WP_008682435.1 and WP_008686209.1 and WP_062254466.1

58. Tetradecanoate transport via proton symport
   H+ [periplasm] + Tetradecanoate (n-C14:0) [periplasm] => H+ [cytosol] + Tetradecanoate (n-C14:0) [cytosol]

59. L tyrosine reversible transport via proton symport
   H+ [extracellular space] + L-Tyrosine [extracellular space] <=> H+ [cytosol] + L-Tyrosine [cytosol]
   Genes: WP_062254805.1

60. Uracil transport in via proton symport
   H+ [extracellular space] + Uracil [extracellular space] => H+ [cytosol] + Uracil [cytosol]
   Genes: WP_062251747.1

61. L-valine transport via ABC system
   ATP [cytosol] + H2O [cytosol] + L-Valine [extracellular space] => ADP [cytosol] + H+ [cytosol] + Phosphate [cytosol] + L-Valine [cytosol]
   Genes: (WP_008684931.1 and WP_008684938.1 and WP_035060915.1 and WP_062252288.1 and WP_062252290.1) or (WP_008685034.1 and WP_008685241.1 and WP_009302267.1 and WP_062252605.1 and WP_062252608.1)

62. L valine reversible transport via proton symport
   H+ [extracellular space] + L-Valine [extracellular space] <=> H+ [cytosol] + L-Valine [cytosol]
   Genes: WP_062251919.1

Genes: WP_062254805.1, WP_008684931.1, WP_008684938.1, WP_035060915.1, WP_062252288.1, WP_062252290.1, WP_008685034.1, WP_008685241.1, WP_009302267.1, WP_062252605.1, WP_062252608.1, WP_008683415.1, WP_062251640.1, WP_062254271.1, WP_083522122.1, WP_009302810.1, WP_062253428.1, WP_062251493.1, WP_062254223.1, WP_062251757.1, WP_062251925.1, WP_062251907.1, WP_062253089.1, WP_062252364.1, WP_062252373.1, WP_062254942.1, WP_083522133.1, WP_062254794.1, WP_008681757.1, WP_008681758.1, WP_009301964.1, WP_008681761.1, WP_009303635.1, WP_062252883.1, WP_062251919.1, WP_062251735.1, WP_062251736.1, WP_062251737.1, WP_062251715.1, WP_083522095.1, WP_062253974.1, WP_062253976.1, WP_062253978.1, WP_009302243.1, WP_008682433.1, WP_008682435.1, WP_008686209.1, WP_062254466.1, WP_062251435.1, WP_062251497.1, WP_008685477.1, WP_009303759.1, WP_062251494.1, WP_008682742.1, WP_008682744.1, WP_062254227.1, WP_062254229.1, WP_062254230.1, WP_062254232.1, WP_008685278.1, WP_062251603.1, WP_062251604.1, WP_008684664.1, WP_062251747.1

Subsystem: Transport